# Novobiocin biosynthesis - Dyella caseinilytica
KEGG pathway dcs00401
Organism: Dyella caseinilytica (Prokaryotes > Bacteria > other Gammaproteobacteria > Dyella)
Derived from the reference map by orthology, which does not show that the pathway is active here.
Class: Metabolism > Biosynthesis of other secondary metabolites

Reactions:
L-Tyrosine <=> 3-(4-Hydroxyphenyl)pyruvate. L-Tyrosine + 2-Oxoglutarate <=> 3-(4-Hydroxyphenyl)pyruvate + L-Glutamate (R00734, EC 2.6.1.1, 2.6.1.57, 2.6.1.9). Catalysed by aspartate aminotransferase: ISN74_06045; histidinol-phosphate aminotransferase: hisC (ISN74_10990); aromatic-amino-acid transaminase: ISN74_00840.
Prephenate => 3-(4-Hydroxyphenyl)pyruvate. Prephenate + NAD+ <=> 3-(4-Hydroxyphenyl)pyruvate + CO2 + NADH + H+ (R01728, EC 1.3.1.12). Catalysed by prephenate dehydrogenase: ISN74_03720.
